Organism: Syntrophothermus lipocalidus DSM 12680, genome GCF_000092405.1 (Clostridia); 3 of 8 orthologous groups of one pathway present.

- dxs, Deoxyxylulose-5-phosphate synthase (COG1154; EC 2.2.1.7): SLIP_RS02110 (WP_013174620.1, 637 aa)
  D-glyceraldehyde 3-phosphate + pyruvate + H(+) = 1-deoxy-D-xylulose 5-phosphate + CO2
- SNZ1, Pyridoxal 5'-phosphate synthase subunit PdxS (COG0214; EC 4.3.3.6): SLIP_RS00035 (WP_013174219.1, 294 aa)
  aldehydo-D-ribose 5-phosphate + D-glyceraldehyde 3-phosphate + L-glutamine = pyridoxal 5'-phosphate + L-glutamate + phosphate + 3 H2O + H(+)
- SNZ2, Pyridoxal 5'-phosphate synthase subunit PdxT (glutamine amidotransferase) (COG0311; EC 4.3.3.6): SLIP_RS00040 (WP_013174220.1, 190 aa)
  aldehydo-D-ribose 5-phosphate + D-glyceraldehyde 3-phosphate + L-glutamine = pyridoxal 5'-phosphate + L-glutamate + phosphate + 3 H2O + H(+)
Not found in this genome: PdxB (COG1052), pdxA (COG1995), pdxJ (COG0854), pdxK (COG2240), pdxH (COG0259)

Pathway or system: Pyridoxal phosphate biosynthesis.
